# Dioxin degradation - Embleya australiensis MST-111070
KEGG pathway eaus00621
Organism: Embleya australiensis MST-111070
Genes are placed on KEGG's reference pathway by orthology. The organism may not use every step.
Only part of this genome's gene assignments is listed here.
Class: Metabolism > Xenobiotics biodegradation and metabolism

Reactions:
4-Hydroxy-2-oxopentanoate => Pyruvate + Acetaldehyde. Acetaldehyde + Pyruvate <=> 4-Hydroxy-2-oxopentanoate (R00750, EC 4.1.3.39). Catalysed by 4-hydroxy 2-oxovalerate aldolase: dmpG (ACMXN5_33690).
